# Teichoic acid biosynthesis - Cytobacillus spongiae
KEGG pathway cspg00552
Organism: Cytobacillus spongiae (Prokaryotes > Bacteria > Bacilli > Cytobacillus)
The steps and any description are KEGG's general ones. This genome's genes are matched to them by orthology.
Class: Metabolism > Glycan biosynthesis and metabolism

Teichoic acids (TAs) are a class of cell surface glycopolymers found in the cell wall of Gram-positive bacteria. They are anionic polymers consisting of glycerol phosphate (GroP) or ribitol phosphate (RboP) repeat units linked by phosphodiester bonds. There are two types of teichoic acids: wall teichoic acid (WTA), which is attached to peptidoglycan by a disaccharide linkage unit, and lipoteichoic acid (LTA), which is attached to the plasma membrane by the Glc-DAG anchor. The repat units of both WTA and LTA may further be modified by glycosyl residues and/or D-alanine esters, generating structural variations.

Reactions:
- di-trans,poly-cis-Undecaprenyl diphosphate => di-trans,poly-cis-Undecaprenyl phosphate. di-trans,poly-cis-Undecaprenyl diphosphate + H2O <=> di-trans,poly-cis-Undecaprenyl phosphate + Orthophosphate (R05627, EC 3.6.1.27). Catalysed by undecaprenyl-diphosphatase: LS684_06030, bacA (LS684_12020), LS684_12180, LS684_23830; undecaprenyl-diphosphatase: LS684_11645.
- UDP-N-acetyl-D-glucosamine + di-trans,poly-cis-Undecaprenyl phosphate => N-Acetyl-alpha-D-glucosaminyl-diphospho-ditrans,octacis-undecaprenol. UDP-N-acetyl-D-glucosamine + di-trans,poly-cis-Undecaprenyl phosphate <=> N-Acetyl-alpha-D-glucosaminyl-diphospho-ditrans,octacis-undecaprenol + UMP (R12859, EC 2.7.8.33). Catalysed by UDP-GlcNAc:undecaprenyl-phosphate/decaprenyl-phosphate GlcNAc-1-phosphate transferase: LS684_18710.
- N-Acetyl-alpha-D-glucosaminyl-diphospho-ditrans,octacis-undecaprenol + UDP-N-acetyl-D-mannosamine => N-Acetyl-beta-D-mannosaminyl-(1->4)-N-acetyl-alpha-D-glucosaminyl-diphospho-ditrans,octacis-undecaprenol. UDP-N-acetyl-D-mannosamine + N-Acetyl-alpha-D-glucosaminyl-diphospho-ditrans,octacis-undecaprenol <=> N-Acetyl-beta-D-mannosaminyl-(1->4)-N-acetyl-alpha-D-glucosaminyl-diphospho-ditrans,octacis-undecaprenol + UDP (R06129, EC 2.4.1.187). Catalysed by N-acetylglucosaminyldiphosphoundecaprenol N-acetyl-beta-D-mannosaminyltransferase: LS684_18985.
- UDP-D-glucose + 1,2-Diacyl-sn-glycerol => beta-Glc-DAG. UDP-D-glucose + 1,2-Diacyl-sn-glycerol <=> UDP + beta-Glc-DAG (R12898, EC 2.4.1.315). Catalysed by processive 1,2-diacylglycerol beta-glucosyltransferase: LS684_12785.
- UDP-D-glucose + beta-Glc-DAG => Glc2-DAG. UDP-D-glucose + beta-Glc-DAG <=> UDP + Glc2-DAG (R12899, EC 2.4.1.315). Catalysed by processive 1,2-diacylglycerol beta-glucosyltransferase: LS684_12785.
- Phosphatidylglycerol + Glc2-DAG => GroP-Glc2DAG. Phosphatidylglycerol + Glc2-DAG <=> 1,2-Diacyl-sn-glycerol + GroP-Glc2DAG (R12900, EC 2.7.8.20). Catalysed by lipoteichoic acid synthase: LS684_10300, LS684_14475, LS684_21505.
- Phosphatidylglycerol + GroP-Glc2DAG => Polyglycerolphosphate lipoteichoic acid. n Phosphatidylglycerol + GroP-Glc2DAG <=> n 1,2-Diacyl-sn-glycerol + Polyglycerolphosphate lipoteichoic acid (R12901). Catalysed by lipoteichoic acid synthase: LS684_10300, LS684_14475, LS684_21505.
- Phosphatidylglycerol + GroP-Gal-Glc-DAG => Polyglycerolphosphate lipoteichoic acid. n Phosphatidylglycerol + GroP-Gal-Glc-DAG <=> n 1,2-Diacyl-sn-glycerol + Polyglycerolphosphate lipoteichoic acid (R12813). Catalysed by lipoteichoic acid synthase: LS684_10300, LS684_14475, LS684_21505.

Other genes on the map:
- LS684_05635: LCP family protein [K01005; EC 2.7.8.-]
- LS684_12330: LCP family protein [K01005; EC 2.7.8.-]
- LS684_18705: LCP family protein [K01005; EC 2.7.8.-]
- LS684_23145: LCP family protein [K01005; EC 2.7.8.-]
- LS684_23935: LCP family protein [K01005; EC 2.7.8.-]

Compounds on the reference map, across all species:
UDP-N-acetyl-alpha-D-glucosamine; Choline; D-Alanine; CDP-choline; Phosphatidylglycerol; CDP-glycerol; Choline phosphate; 1,2-Diacyl-sn-glycerol; CDP-ribitol; di-trans,poly-cis-Undecaprenyl diphosphate; UDP-2-acetamido-4-dehydro-2,6-dideoxyglucose; di-trans,poly-cis-Undecaprenyl phosphate; N-Acetyl-beta-D-mannosaminyl-(1->4)-N-acetyl-alpha-D-glucosaminyl-diphospho-ditrans,octacis-undecaprenol; UDP-D-glucose; UDP-D-galactose; UDP-N-acetyl-D-glucosamine; UDP-N-acetyl-D-galactosamine; UDP-N-acetyl-D-mannosamine; beta-GlcNAc-P-undecaprenol; N-Acetyl-alpha-D-glucosaminyl-diphospho-ditrans,octacis-undecaprenol; 4-O-[(2R)-1-Glycerophospho]-N-acetyl-beta-D-mannosaminyl-(1->4)-N-acetyl-alpha-D-glucosaminyl-diphospho-ditrans,octacis-undecaprenol; PolyGroP-WTA; alpha-Glycosylated WTA; Und-PP-GlcNAc-ManNAc-GroP-RboP; PolyRboP-WTA; beta-Glycosylated WTA; (Ala)1 (Glc)1 (GlcNAc)1 (Gro)1 (ManNAc)1 (Rib-ol)2 (*)1 (P)3 (PP-Und)1; (GlcNAc)1 (Gro)2 (ManNAc)1 (P)2 (PP-Und)1; (GlcNAc)1 (Gro)2 (ManNAc)1 (Rib-ol)1 (*)1 (P)3 (PP-Und)1; alpha-O-GlcNAcylated WTA; (Ala)1 (GlcNAc)2 (Gro)2 (ManNAc)1 (Rib-ol)1 (*)1 (P)3 (PP-Und)1; beta-O-GlcNAcylated WTA; (Ala)1 (GlcNAc)2 (Gro)2 (ManNAc)1 (Rib-ol)1 (*)1 (P)3 (PP-Und)1; (GlcNAc)2 (Gro)2 (ManNAc)1 (Rib-ol)1 (*)1 (P)3 (PP-Und)1; (Ala)1 (GlcNAc)2 (Gro)2 (ManNAc)1 (Rib-ol)1 (*)1 (P)3 (PP-Und)1; (Ala)1 (Glc)1 (GlcNAc)1 (Gro)2 (ManNAc)1 (*)1 (P)2 (PP-Und)1; beta-Glc-DAG; Glc2-DAG; GroP-Glc2DAG; Polyglycerolphosphate lipoteichoic acid; (DAG)1 (Glc)2 (GlcNAc)1 (Gro)2 (*)1 (P)2; (Ala)1 (DAG)1 (Glc)2 (GlcNAc)1 (Gro)2 (*)1 (P)2; alpha-Glc-DAG; GalGlc-DAG; GroP-Gal-Glc-DAG; Polyglycerolphosphate lipoteichoic acid; Und-P-Gal; (DAG)1 (Gal)2 (Glc)1 (Gro)2 (*)1 (P)2; (Ala)1 (DAG)1 (Gal)2 (Glc)1 (Gro)2 (*)1 (P)2; UDP-AATGal; (FucNAc4N)1 (PP-Und)1; (FucNAc4N)1 (Glc)1 (PP-Und)1; (FucNAc4N)1 (Glc)1 (Rib-ol)1 (P)1 (PP-Und)1; (FucNAc4N)1 (GalNAc)1 (Glc)1 (Rib-ol)1 (P)1 (PP-Und)1; (FucNAc4N)1 (GalNAc)2 (Glc)1 (Rib-ol)1 (P)1 (PP-Und)1; (Cho)1 (FucNAc4N)1 (GalNAc)2 (Glc)1 (Rib-ol)1 (P)2 (PP-Und)1; (Cho)2 (FucNAc4N)1 (GalNAc)2 (Glc)1 (Rib-ol)1 (P)3 (PP-Und)1; (Cho)4 (FucNAc4N)2 (GalNAc)4 (Glc)2 (Rib-ol)2 (*)1 (P)6 (PP-Und)1; (Cho)4 (DAG)1 (FucNAc4N)2 (GalNAc)4 (Glc)3 (Rib-ol)2 (*)1 (P)6

Related pathways:
- Glycerolipid metabolism; Terpenoid backbone biosynthesis
